Pathway: Propanoate metabolism - Leptolinea sp. HRD-7
KEGG pathway lek00640
Organism: Leptolinea sp. HRD-7 (Prokaryotes > Bacteria > Chloroflexota > Leptolinea)
The steps and any description are KEGG's general ones. This genome's genes are matched to them by orthology.
Class: Metabolism > Carbohydrate metabolism

[Propanoyl-CoA metabolism, propanoyl-CoA => succinyl-CoA (module M00741, partly present)]
1) Propanoyl-CoA => (S)-Methylmalonyl-CoA. Reaction R01859. No gene is listed for this step.
2) (S)-Methylmalonyl-CoA <=> (R)-Methylmalonyl-CoA. (R)-Methylmalonyl-CoA <=> (S)-Methylmalonyl-CoA (R02765, EC 5.1.99.1). Catalysed by methylmalonyl-CoA/ethylmalonyl-CoA epimerase: hrd7_26230.
3) (R)-Methylmalonyl-CoA <=> Succinyl-CoA (R00833, EC 5.4.99.2). Catalysed by methylmalonyl-CoA mutase, N-terminal domain: hrd7_26220; methylmalonyl-CoA mutase, C-terminal domain: hrd7_16740.

[Further reactions]
- Propanoate <=> Propanoyl-CoA. ATP + Propanoate + CoA <=> ADP + Orthophosphate + Propanoyl-CoA (R00920, EC 6.2.1.13). Catalysed by acetate---CoA ligase (ADP-forming): hrd7_22860.
- Enzyme N6-(dihydrolipoyl)lysine => Enzyme N6-(lipoyl)lysine. Enzyme N6-(dihydrolipoyl)lysine + NAD+ <=> Enzyme N6-(lipoyl)lysine + NADH + H+ (R07618, EC 1.8.1.4). Catalysed by dihydrolipoyl dehydrogenase: hrd7_19750.
- Acetyl-CoA => Malonyl-CoA. ATP + Acetyl-CoA + HCO3- <=> ADP + Orthophosphate + Malonyl-CoA (R00742, EC 6.4.1.2). Catalysed by acetyl-CoA carboxylase, biotin carboxylase subunit: hrd7_27750.
- Succinate <=> Succinyl-CoA. ATP + Succinate + CoA <=> ADP + Orthophosphate + Succinyl-CoA (R00405, EC 6.2.1.5). Catalysed by succinyl-CoA synthetase alpha subunit: hrd7_23400; succinyl-CoA synthetase beta subunit: sucC (hrd7_23390).
- 2-Hydroxybutanoic acid <=> 2-Oxobutanoate. 2-Hydroxybutanoic acid + NAD+ <=> 2-Oxobutanoate + NADH + H+ (R01000, EC 1.1.1.27). Catalysed by L-lactate dehydrogenase: ldh (hrd7_32950).
- Glycerone phosphate => Methylglyoxal. Glycerone phosphate <=> Methylglyoxal + Orthophosphate (R01016, EC 4.2.3.3). Catalysed by methylglyoxal synthase: mgsA (hrd7_30680).
